D-alanine biosynthesis in Gillisia mitskevichiae

Class: Amino-acid biosynthesis. Proteins placed by automatic annotation (unreviewed entries).

Sub-pathway: D-alanine from L-alanine
Step 1 of 1: alanine racemase (EC 5.1.1.1). Genes: BC962_0291 (A0A495PY06)
  L-alanine = D-alanine [RHEA:20249]
